Gut microbiome atlas model msp_0799: Fatty acid biosynthesis
Organism: unclassified Bacteroides (metagenomic species pangenome msp_0799)
45 reactions.
The model file names no subsystems; reactions are grouped by the subsystem or pathway that their identifiers have in BiGG, VMH, KEGG or MetaCyc, so a group may be only a fragment of its pathway.

1. Acetyl-CoA:carbon-dioxide ligase (ADP-forming), EC 6.4.1.2
   ATP + Acetyl-CoA + H2CO3 ⇌ ADP + Phosphate + H+ + Malonyl-CoA  (cytosol)

2. malonyl-ACP:[acyl-carrier-protein] transferase, EC 2.3.1.0, 2.3.1.39, 2.3.1.85, 2.3.1.86
   Malonyl-CoA + ACP ⇌ CoA + Malonyl-acyl-carrierprotein-  (cytosol)

3. Octanoyl-[acyl-carrier protein]:malonyl-[acyl-carrier-protein], EC 2.3.1.41, 2.3.1.85, 2.3.1.86, 2.3.1.179, 2.3.1.180
   H+ + Octanoyl-ACP + Malonyl-acyl-carrierprotein- → CO2 + 3-oxodecanoyl-acp + ACP  (cytosol)

4. (3R)-3-Hydroxydecanoyl-[acyl-carrier-protein]:NADP+ oxidoreductase, EC 1.1.1.100, 2.3.1.85, 2.3.1.86
   NADPH + H+ + 3-oxodecanoyl-acp → NADP + (R)-3-Hydroxydecanoyl-[acyl-carrier protein]  (cytosol)

5. (3R)-3-Hydroxybutanoyl-[acyl-carrier-protein] hydro-lyase, EC 2.3.1.85, 2.3.1.86, 4.2.1.58, 4.2.1.60, 4.2.1.61
   (R)-3-Hydroxydecanoyl-[acyl-carrier protein] ⇌ H2O + (2E)-Decenoyl-[acp]  (cytosol)

6. Decanoyl-[acyl-carrier protein]:malonyl-CoA, EC 1.3.1.9, 2.3.1.86
   NADH + H+ + (2E)-Decenoyl-[acp] → NAD + Decanoyl-ACP  (cytosol)

7. Decanoyl-[acyl-carrier protein]:malonyl-[acyl-carrier-protein], EC 2.3.1.41, 2.3.1.85, 2.3.1.86, 2.3.1.179, 2.3.1.180
   H+ + Decanoyl-ACP + Malonyl-acyl-carrierprotein- → CO2 + 3-oxododecanoyl-acp + ACP  (cytosol)

8. (3R)-3-Hydroxydodecanoyl-[acyl-carrier-protein]:NADP+ oxidoreductase, EC 1.1.1.100, 2.3.1.85, 2.3.1.86
   NADPH + H+ + 3-oxododecanoyl-acp → NADP + D-3-Hydroxydodecanoyl-[acp]  (cytosol)

9. (3R)-3-Hydroxybutanoyl-[acyl-carrier-protein] hydro-lyase, EC 2.3.1.85, 2.3.1.86, 4.2.1.58, 4.2.1.60, 4.2.1.61
   D-3-Hydroxydodecanoyl-[acp] ⇌ H2O + (2E)-Dodecenoyl-[acp]  (cytosol)

10. Dodecanoyl-[acyl-carrier protein]:malonyl-CoA, EC 1.3.1.9, 2.3.1.86
   NADH + H+ + (2E)-Dodecenoyl-[acp] → NAD + Dodecanoyl-ACP  (cytosol)

11. dodecanoyl-[acyl-carrier-protein]:malonyl-[acyl-carrier-protein], EC 2.3.1.41, 2.3.1.85, 2.3.1.86, 2.3.1.179, 2.3.1.180
   H+ + Dodecanoyl-ACP + Malonyl-acyl-carrierprotein- → CO2 + 3-oxotetradecanoyl-acp + ACP  (cytosol)

12. (3R)-3-Hydroxytetradecanoyl-[acyl-carrier-protein]:NADP+, EC 1.1.1.100, 2.3.1.85, 2.3.1.86
   NADPH + H+ + 3-oxotetradecanoyl-acp → NADP + HMA  (cytosol)

13. (3R)-3-Hydroxypalmitoyl-[acyl-carrier-protein] hydro-lyase, EC 2.3.1.85, 2.3.1.86, 4.2.1.61
   HMA ⇌ H2O + (2E)-Tetradecenoyl-[acp]  (cytosol)

14. Tetradecanoyl-[acyl-carrier protein]:malonyl-CoA, EC 1.3.1.9, 2.3.1.86
   NADH + H+ + (2E)-Tetradecenoyl-[acp] → NAD + Myristoyl-ACP  (cytosol)

15. Tetradecanoyl-[acyl-carrier protein]:malonyl-[acyl-carrier-protein], EC 2.3.1.41, 2.3.1.85, 2.3.1.86, 2.3.1.179, 2.3.1.180
   H+ + Myristoyl-ACP + Malonyl-acyl-carrierprotein- → CO2 + 3-oxohexadecanoyl-acp + ACP  (cytosol)

16. (3R)-3-Hydroxypalmitoyl-[acyl-carrier-protein]:NADP+ oxidoreductase, EC 1.1.1.100, 2.3.1.85, 2.3.1.86
   NADPH + H+ + 3-oxohexadecanoyl-acp → NADP + R-3-hydroxypalmitoyl-acyl-carrierprotein-  (cytosol)

17. (3R)-3-Hydroxypalmitoyl-[acyl-carrier-protein] hydro-lyase, EC 2.3.1.85, 2.3.1.86, 4.2.1.61
   R-3-hydroxypalmitoyl-acyl-carrierprotein- ⇌ H2O + (2E)-Hexadecenoyl-[acp]  (cytosol)

18. Hexadecanoyl-[acyl-carrier protein]:malonyl-CoA, EC 1.3.1.9, 2.3.1.86
   NADH + H+ + (2E)-Hexadecenoyl-[acp] → NAD + hexadecanoyl-acp  (cytosol)

19. Hexadecanoyl-[acyl-carrier protein:malonyl-CoA, EC 1.3.1.10, 2.3.1.85
   NADPH + H+ + (2E)-Hexadecenoyl-[acp] → NADP + hexadecanoyl-acp  (cytosol)

20. Tetradecanoyl-[acyl-carrier protein]:malonyl-CoA, EC 1.3.1.10, 2.3.1.85
   NADPH + H+ + (2E)-Tetradecenoyl-[acp] → NADP + Myristoyl-ACP  (cytosol)

21. Dodecanoyl-[acyl-carrier-protein] hydrolase, EC 3.1.2.21, 3.1.2.14
   H2O + Dodecanoyl-ACP → H+ + ddca + ACP  (cytosol)

22. Dodecanoyl-[acyl-carrier protein]: malonyl-CoA, EC 1.3.1.10, 2.3.1.85
   NADPH + H+ + (2E)-Dodecenoyl-[acp] → NADP + Dodecanoyl-ACP  (cytosol)

23. fatty-acyl-ACP hydrolase, EC 3.1.2.14, 3.1.2.-
   H2O + Decanoyl-ACP → H+ + Decanoate + ACP  (cytosol)

24. Decanoyl-[acyl-carrier protein]:malonyl-CoA, EC 1.3.1.10, 2.3.1.85
   NADPH + H+ + (2E)-Decenoyl-[acp] → NADP + Decanoyl-ACP  (cytosol)

25. butyryl-[acyl-carrier protein]:malonyl-[acyl-carrier-protein], EC 2.3.1.41, 2.3.1.85, 2.3.1.86, 2.3.1.179, 2.3.1.180
   H+ + Butyryl-ACP + Malonyl-acyl-carrierprotein- → CO2 + 3-Oxohexanoyl-[acp] + ACP  (cytosol)

26. (3R)-3-Hydroxyhexanoyl-[acyl-carrier-protein]:NADP+ oxidoreductase, EC 1.1.1.100, 2.3.1.85, 2.3.1.86
   NADPH + H+ + 3-Oxohexanoyl-[acp] → NADP + D-3-Hydroxyhexanoyl-[acp]  (cytosol)

27. (3R)-3-Hydroxybutanoyl-[acyl-carrier-protein] hydro-lyase, EC 2.3.1.85, 2.3.1.86, 4.2.1.58
   D-3-Hydroxyhexanoyl-[acp] ⇌ H2O + (2E)-Hexenoyl-[acp]  (cytosol)

28. Hexanoyl-[acyl-carrier protein]:malonyl-CoA, EC 1.3.1.9, 2.3.1.86
   NADH + H+ + (2E)-Hexenoyl-[acp] → NAD + Hexanoyl-ACP  (cytosol)

29. hexanoyl-[acyl-carrier protein]:malonyl-[acyl-carrier-protein], EC 2.3.1.41, 2.3.1.85, 2.3.1.86, 2.3.1.179, 2.3.1.180
   H+ + Hexanoyl-ACP + Malonyl-acyl-carrierprotein- → CO2 + 3-oxooctanoyl-acp + ACP  (cytosol)

30. (3R)-3-Hydroxyoctanoyl-[acyl-carrier-protein]:NADP+ oxidoreductase, EC 1.1.1.100, 2.3.1.85, 2.3.1.86
   NADPH + H+ + 3-oxooctanoyl-acp → NADP + (R)-3-Hydroxyoctanoyl-[acyl-carrier protein]  (cytosol)

31. (3R)-3-Hydroxybutanoyl-[acyl-carrier-protein] hydro-lyase, EC 2.3.1.85, 2.3.1.86, 4.2.1.58, 4.2.1.59, 4.2.1.61
   (R)-3-Hydroxyoctanoyl-[acyl-carrier protein] ⇌ H2O + (2E)-Octenoyl-[acp]  (cytosol)

32. Octanoyl-[acyl-carrier protein]:malonyl-CoA, EC 1.3.1.9, 2.3.1.86
   NADH + H+ + (2E)-Octenoyl-[acp] → NAD + Octanoyl-ACP  (cytosol)

33. fatty-acyl-ACP hydrolase, EC 3.1.2.14, 3.1.2.-
   H2O + Octanoyl-ACP → H+ + octanoate + ACP  (cytosol)

34. Octanoyl-[acyl-carrier protein]:malonyl-CoA, EC 1.3.1.10, 2.3.1.85
   NADPH + H+ + (2E)-Octenoyl-[acp] → NADP + Octanoyl-ACP  (cytosol)

35. Hexanoyl-[acyl-carrier protein]:oxoacyl- and enoyl-reducing and, EC 1.3.1.10, 2.3.1.85
   NADPH + H+ + (2E)-Hexenoyl-[acp] → NADP + Hexanoyl-ACP  (cytosol)

36. Acyl-[acyl-carrier-protein]:malonyl-[acyl-carrier-protein], EC 2.3.1.41, 2.3.1.85, 2.3.1.86, 2.3.1.179, 2.3.1.180
   H+ + Malonyl-acyl-carrierprotein- + Acetyl-ACP → CO2 + Acetoacetyl-ACP + ACP  (cytosol)

37. (3R)-3-Hydroxybutanoyl-[acyl-carrier protein]:NADP+ oxidoreductase, EC 1.1.1.100, 2.3.1.85, 2.3.1.86
   NADP + (R)-3-Hydroxybutanoyl-[acyl-carrier protein] ⇌ NADPH + H+ + Acetoacetyl-ACP  (cytosol)

38. Palmitate:CoA ligase (AMP-forming), EC 6.2.1.3
   ATP + CoA + H+ + Palmitate → PPi + AMP + Palmitoyl-CoA  (cytosol)

39. (3R)-3-Hydroxybutanoyl-[acyl-carrier-protein] hydro-lyase, EC 4.2.1.58
   (R)-3-Hydroxybutanoyl-[acyl-carrier protein] ⇌ H2O + But-2-enoyl-[acyl-carrier protein]  (cytosol)

40. Butyryl-[acyl-carrier protein]:malonyl-CoA, EC 1.3.1.9, 2.3.1.86
   NADH + H+ + But-2-enoyl-[acyl-carrier protein] → NAD + Butyryl-ACP  (cytosol)

41. Butyryl-[acyl-carrier protein]:malonyl-CoA, EC 1.3.1.10
   NADPH + H+ + But-2-enoyl-[acyl-carrier protein] → NADP + Butyryl-ACP  (cytosol)

42. Oleoyl-[acyl-carrier-protein] hydrolase, EC 3.1.2.14
   H2O + Octadecenoyl-ACP → H+ + Oleate + ACP  (cytosol)

43. 3oxoacyl-acp reductase (c18:0), EC 1.1.1.100
   NADPH + H+ + 3-Oxostearoyl-[acp] → NADP + 3-Hydroxystearoyl-[acp]  (cytosol)

44. rxn07579, EC 1.3.1.-
   NADH + H+ + (2E)-Octadecenoyl-[acp] → NAD + Stearoyl-[acyl-carrier protein]  (cytosol)

45. fatty-acyl-ACP hydrolase, EC 3.1.2.14
   H2O + Octadecanoyl-ACP → H+ + ocdca + ACP  (cytosol)